Clusters of the STRING functional association network
Organism: Klebsiella oxytoca
Each line gives the genes, then the name.

asnC, AKL37778.1, mdlB, AKL37780.1, lrp_1 -> Helix_turn_helix ASNC type, and Mtb iron assimilation by chelation
trxA, hslV, hslU, sodA, ibpA, ibpB, hslO, hslR, yhbO, yggG_2, grpE, clpB_2, AKL35290.1, AKL35438.1, ftnA_2, yajL, htpX_1, sodB, sodC, katG, AKL36666.1, tpx, katE, yccA, AKL37244.1, aat, clpS, clpA, ybhL, fur, ahpF, ahpC, copA, htpG, lon_2, clpX, clpP, yajQ, thiJ, tsaA, AKL37918.1, dnaJ, dnaK, groEL, groES, AKL38651.1, yoaE_1, cbpA, cbpM -> Mixed, incl. Stress response, and Reactive oxygen species metabolic process
AKL34602.1, AKL34603.1, allS_5, AKL34947.1, AKL34948.1, AKL34949.1, AKL38799.1, AKL34950.1, AKL34951.1, AKL34952.1, AKL34953.1, AKL34954.1, AKL34955.1, AKL38800.1, AKL34956.1, AKL34957.1, AKL34958.1, AKL34959.1, AKL34960.1, AKL34961.1, AKL38801.1, AKL34962.1, AKL34963.1, AKL34964.1, AKL34965.1, AKL34966.1, AKL34967.1, AKL34968.1, AKL34969.1, AKL34970.1, AKL34971.1, AKL34972.1, AKL36268.1, AKL36269.1, AKL36270.1, AKL36305.1, AKL36917.1, AKL37257.1, AKL37716.1, ydhR, AKL38596.1 -> Mostly uncharacterized, incl. Viral life cycle, and JAB/MPN domain
AKL38799.1, AKL34950.1, AKL34951.1, AKL34952.1, AKL34953.1, AKL34954.1, AKL34955.1, AKL38800.1, AKL34956.1, AKL34957.1, AKL34958.1, AKL34959.1, AKL34960.1, AKL34961.1, AKL38801.1, AKL34962.1, AKL34963.1, AKL34964.1, AKL34965.1, AKL34966.1, AKL34967.1, AKL34968.1, AKL34969.1, AKL34970.1, AKL34971.1, AKL34972.1, AKL36268.1, AKL36269.1, AKL36270.1 -> Mostly uncharacterized, incl. Host cell cytoplasm, and JAB/MPN domain
AKL38800.1, AKL34956.1, AKL34957.1, AKL34958.1, AKL34959.1, AKL34960.1, AKL34961.1, AKL38801.1, AKL34962.1, AKL34963.1, AKL34964.1, AKL34965.1, AKL34966.1, AKL34967.1, AKL34968.1, AKL34969.1, AKL34970.1, AKL34971.1, AKL34972.1, AKL36268.1, AKL36269.1, AKL36270.1 -> Mixed, incl. Viral life cycle, and JAB/MPN domain
AKL38800.1, AKL34956.1, AKL34957.1, AKL34958.1, AKL34959.1, AKL34960.1, AKL34961.1, AKL38801.1, AKL34962.1, AKL34963.1, AKL34964.1 -> Mostly uncharacterized, incl. Phage portal protein, lambda family , and ATP-dependent peptidase activity
AKL34960.1, AKL34961.1, AKL38801.1, AKL34962.1, AKL34963.1 -> Uncharacterized
hslV, hslU, ibpA, ibpB, hslO, hslR, grpE, clpB_2, AKL35438.1, AKL36666.1, aat, clpS, clpA, htpG, lon_2, clpX, clpP, AKL37918.1, dnaJ, dnaK, groEL, groES, AKL38651.1, yoaE_1, cbpA, cbpM -> Mixed, incl. Stress response, and HslUV protease complex
AKL38800.1, AKL34956.1, AKL34957.1, AKL34958.1, AKL34959.1 -> Mixed, incl. Phage portal protein, lambda family , and ATP-dependent peptidase activity
AKL34966.1, AKL34967.1, AKL34968.1, AKL34969.1, AKL34971.1, AKL34972.1 -> Mixed, incl. JAB/MPN domain, and Fibronectin type 3 domain
hslV, hslU, ibpA, ibpB, hslO, hslR, grpE, clpB_2, AKL35438.1, AKL36666.1, htpG, lon_2, clpX, clpP, dnaJ, dnaK, groEL, groES -> Stress response, and HslUV protease complex
AKL34951.1, AKL34952.1, AKL34953.1, AKL34954.1, AKL34955.1 -> Mixed, incl. Bacteriophage holin family HP1, and Antimicrobial
hslV, hslU, grpE, AKL35438.1, AKL36666.1, htpG, lon_2, dnaJ, dnaK, groEL, groES -> Mixed, incl. ATP-dependent protein folding chaperone, and HslUV protease complex
AKL34602.1, AKL34603.1, allS_5, ydhR, AKL38596.1 -> Mixed, incl. Tryptophan/tyrosine permease family, and Transcriptional regulatory protein, C terminal
AKL33594.1, AKL33738.1, AKL38737.1, AKL33807.1, AKL33949.1, AKL34250.1, ygjV, AKL34613.1, AKL34999.1, AKL35743.1, AKL35807.1, leuO_1, AKL36374.1, AKL36376.1, AKL36438.1, smvA, yghA_1, AKL36522.1, AKL36554.1, AKL36621.1, AKL36988.1, AKL37500.1, AKL37841.1, AKL37842.1, AKL38350.1, AKL38358.1, yibH_1-2, slyA_3-2, AKL38410.1, eamA_3 -> Mostly uncharacterized, incl. Porin-like glycoporin RafY, and Maltose transporting porin activity
AKL33738.1, AKL38737.1, AKL33949.1, AKL34613.1, AKL34999.1, AKL35743.1, AKL35807.1, leuO_1, AKL36374.1, AKL36376.1, AKL36438.1, smvA, yghA_1, AKL36522.1, AKL36554.1, AKL36988.1, AKL37500.1, AKL38410.1, eamA_3 -> Mixed, incl. Porin-like glycoporin RafY, and EamA-like transporter family
AKL38737.1, AKL34613.1, AKL34999.1, AKL35807.1, leuO_1, AKL36374.1, AKL36376.1, yghA_1, AKL36522.1, AKL37500.1, AKL38410.1 -> Mostly uncharacterized, incl. Tripeptidase activity, and Porin-like glycoporin RafY
AKL38737.1, AKL34613.1, AKL35807.1, leuO_1, AKL36376.1, AKL38410.1 -> Mixed, incl. Porin-like glycoporin RafY, and Protein of unknown function (DUF1176)
grpE, dnaJ, dnaK, groEL, groES -> ATP-dependent protein folding chaperone, and Chaperone binding
AKL33738.1, AKL33949.1, AKL35743.1, AKL36438.1, smvA, AKL36554.1, AKL36988.1 -> Mixed, incl. Lysozyme inhibitor LprI, and Acid phosphatase activity
AKL33594.1, AKL33807.1, AKL34250.1, ygjV, AKL36621.1, AKL37841.1, AKL37842.1, AKL38350.1, AKL38358.1, yibH_1-2, slyA_3-2 -> Mostly uncharacterized, incl. Porin-like glycoporin RafY, and Maltose transporting porin activity
AKL33594.1, AKL36621.1, AKL38358.1, yibH_1-2, slyA_3-2 -> Mixed, incl. Porin-like glycoporin RafY, and Maltose transporting porin activity
psiE, AKL33691.1, yibL, mtlR, yiaB, AKL33916.1, yhjQ, AKL33918.1, AKL33919.1, AKL33920.1, AKL33921.1, AKL33922.1, AKL33923.1, bcsE, AKL33925.1, AKL33926.1, AKL33927.1, bcsA, AKL33930.1, bcsZ, AKL33932.1, AKL33997.1, AKL34228.1, AKL34411.1, AKL34412.1, AKL34413.1, AKL34414.1, nupG, AKL35095.1, AKL35192.1, AKL35215.1, nudI, AKL35291.1, yehR, sbmC, AKL35840.1, mliC, AKL36272.1, AKL36348.1, AKL36371.1, pemB, osmB, AKL36997.1, AKL37326.1, AKL37371.1, chiP, dcuC, rna, AKL38934.1, AKL37513.1, tsx, leuO-2, AKL38296.1, yjjQ, AKL38348.1, AKL38349.1, ytfF, AKL38638.1, AKL38639.1, AKL38677.1 -> Mixed, incl. Cellulose metabolic process, and Cellular response to oxygen levels
yibL, mtlR, yiaB, AKL33916.1, yhjQ, AKL33918.1, AKL33919.1, AKL33920.1, AKL33921.1, AKL33922.1, AKL33923.1, bcsE, AKL33925.1, AKL33926.1, AKL33927.1, bcsA, AKL33930.1, bcsZ, AKL33932.1, AKL33997.1, AKL34228.1, AKL35095.1, AKL35192.1, AKL35215.1, nudI, AKL35291.1, sbmC, AKL35840.1, mliC, AKL36272.1, AKL36348.1, AKL36371.1, pemB, osmB, AKL36997.1, AKL37326.1, AKL37371.1, chiP, dcuC, rna, tsx, leuO-2, AKL38296.1, yjjQ, ytfF, AKL38677.1 -> Mixed, incl. Cellulose metabolic process, and Pectinesterase
yibL, mtlR, yiaB, AKL33997.1, AKL34228.1, AKL35095.1, AKL35192.1, AKL35215.1, nudI, AKL35291.1, sbmC, AKL35840.1, mliC, AKL36272.1, AKL36348.1, AKL36371.1, pemB, osmB, AKL36997.1, AKL37326.1, AKL37371.1, chiP, dcuC, rna, tsx, leuO-2, AKL38296.1, yjjQ, ytfF, AKL38677.1 -> Mostly uncharacterized, incl. Pectinesterase, and YfaZ precursor
yibL, yiaB, AKL33997.1, AKL34228.1, AKL35192.1, nudI, AKL35291.1, sbmC, AKL35840.1, AKL36272.1, AKL36348.1, AKL36371.1, pemB, osmB, AKL37326.1, AKL37371.1, chiP, dcuC, rna, leuO-2, AKL38296.1, yjjQ, AKL38677.1 -> Mostly uncharacterized, incl. Pectinesterase, and YfaZ precursor
yiaB, AKL35192.1, nudI, sbmC, AKL36272.1, AKL36348.1, AKL36371.1, pemB, AKL37326.1, AKL37371.1, chiP, dcuC, rna, AKL38296.1, yjjQ, AKL38677.1 -> Mostly uncharacterized, incl. Pectinesterase, and Beta-lactamase activity
yiaB, AKL35192.1, AKL36371.1, pemB, AKL37371.1, dcuC, rna, AKL38296.1, yjjQ, AKL38677.1 -> Mixed, incl. Pectinesterase, and Beta-lactamase activity
AKL36371.1, pemB, AKL37371.1, AKL38296.1, yjjQ -> Pectinesterase, and Bacterial transferase hexapeptide (six repeats)
yibL, AKL33997.1, AKL34228.1, AKL35291.1, AKL35840.1, osmB -> Mixed, incl. YfaZ precursor, and Glycine zipper 2TM domain
mtlR, AKL35095.1, AKL35215.1, mliC, AKL36997.1, tsx, ytfF -> Mixed, incl. Lysozyme inhibitor activity, and Stress-induced bacterial acidophilic repeat motif
AKL33918.1, AKL33919.1, AKL33920.1, AKL33921.1, AKL33922.1, AKL33923.1, bcsE, AKL33926.1, AKL33927.1, bcsA, AKL33930.1, bcsZ, AKL33932.1 -> Cellulose metabolic process
AKL33922.1, AKL33923.1, bcsE, AKL33926.1, AKL33927.1 -> Cellulose biosynthetic process
psiE, AKL33691.1, AKL34411.1, AKL34412.1, AKL34413.1, AKL34414.1, nupG, yehR, AKL38934.1, AKL37513.1, AKL38348.1, AKL38349.1, AKL38638.1, AKL38639.1 -> Mixed, incl. Cellular response to oxygen levels, and Protein of unknown function (DUF3987)
nupG, AKL38934.1, AKL37513.1, AKL38348.1, AKL38349.1 -> Cellular response to oxygen levels
AKL33691.1, AKL34411.1, AKL34412.1, AKL38638.1, AKL38639.1 -> Protein of unknown function (DUF3987), and Inovirus Gp2
AKL38714.1, AKL33386.1, AKL33387.1, AKL38715.1, AKL35061.1, AKL35062.1, AKL37831.1, AKL37832.1, AKL37833.1, AKL38266.1, AKL38267.1, AKL38268.1, AKL38269.1 -> Mixed, incl. Regulator of RNA terminal phosphate cyclase, and Protease inhibitor
AKL38714.1, AKL33386.1, AKL33387.1, AKL38715.1, AKL37831.1, AKL37832.1, AKL37833.1 -> Mixed, incl. Regulator of RNA terminal phosphate cyclase, and Creatinase/Prolidase N-terminal domain
AKL35061.1, AKL35062.1, AKL38266.1, AKL38267.1, AKL38268.1, AKL38269.1 -> Mixed, incl. Protease inhibitor, and Transglycosylase
menA, AKL33727.1, AKL33728.1, yidH, yidG, ydeM, AKL34218.1, AKL34240.1, yqfB, menF, menD, menH, menB, menC, AKL35282.1, AKL35630.1, AKL38836.1, ydiI, AKL35968.1, AKL36397.1, yncA_1, AKL36485.1, AKL36486.1, AKL38897.1, pchB, ybiP, ampG, AKL38298.1, yjjP, yjjB, AKL38965.1, AKL38303.1, AKL38517.1, yjeH, AKL38700.1 -> Mixed, incl. Menaquinone metabolic process, and Putative inner membrane exporter, YdcZ
